L-lysine biosynthesis via DAP pathway in Fontibacillus phaseoli

Class: Amino-acid biosynthesis. Proteins placed by automatic annotation (unreviewed entries).

Sub-pathway: (S)-tetrahydrodipicolinate from L-aspartate
Step 1 of 4: aspartate kinase (EC 2.7.2.4). Genes: DFP94_1245 (A0A369AUC2), DFP94_101731 (A0A369BRR5)
  L-aspartate + ATP = 4-phospho-L-aspartate + ADP [RHEA:23776]
Step 2 of 4: aspartate-semialdehyde dehydrogenase (EC 1.2.1.11). Genes: asd (DFP94_1244, A0A369AZ02)
  L-aspartate 4-semialdehyde + phosphate + NADP(+) = 4-phospho-L-aspartate + NADPH + H(+) [RHEA:24284]
Step 3 of 4: 4-hydroxy-tetrahydrodipicolinate synthase (EC 4.3.3.7). Genes: DFP94_12217 (A0A369AUN1), dapA (DFP94_1246, A0A369AWS9)
  L-aspartate 4-semialdehyde + pyruvate = (2S,4S)-4-hydroxy-2,3,4,5-tetrahydrodipicolinate + H2O + H(+) [RHEA:34171]
Step 4 of 4: 4-hydroxy-tetrahydrodipicolinate reductase (EC 1.17.1.8). Genes: dapB (DFP94_101891, A0A369BUK6)
  (S)-2,3,4,5-tetrahydrodipicolinate + NAD(+) + H2O = (2S,4S)-4-hydroxy-2,3,4,5-tetrahydrodipicolinate + NADH + H(+) [RHEA:35323]
  (S)-2,3,4,5-tetrahydrodipicolinate + NADP(+) + H2O = (2S,4S)-4-hydroxy-2,3,4,5-tetrahydrodipicolinate + NADPH + H(+) [RHEA:35331]

Sub-pathway: DL-2,6-diaminopimelate from (S)-tetrahydrodipicolinate
Step 1 of 1: diaminopimelate dehydrogenase (EC 1.4.1.16). Genes: DFP94_10783 (A0A369B9B5)
  meso-2,6-diaminopimelate + NADP(+) + H2O = (S)-2-amino-6-oxoheptanedioate + NH4(+) + NADPH + H(+) [RHEA:13561]

Sub-pathway: LL-2,6-diaminopimelate from (S)-tetrahydrodipicolinate (succinylase route)
Step 3 of 3: succinyl-diaminopimelate desuccinylase (EC 3.5.1.18). Genes: DFP94_1228 (A0A369AUH4), DFP94_1011153 (A0A369BVB2)
  N-succinyl-(2S,6S)-2,6-diaminopimelate + H2O = (2S,6S)-2,6-diaminopimelate + succinate [RHEA:22608]

Sub-pathway: DL-2,6-diaminopimelate from LL-2,6-diaminopimelate
Step 1 of 1: diaminopimelate epimerase (EC 5.1.1.7). Genes: dapF (DFP94_101648, A0A369BR32)
  (2S,6S)-2,6-diaminopimelate = meso-2,6-diaminopimelate [RHEA:15393]

Sub-pathway: L-lysine from DL-2,6-diaminopimelate
Step 1 of 1: diaminopimelate decarboxylase (EC 4.1.1.20). Genes: lysA (DFP94_101796, A0A369BNM5)
  meso-2,6-diaminopimelate + H(+) = L-lysine + CO2 [RHEA:15101]
